MapMan bin: Protein biosynthesis > ribosome biogenesis > large ribosomal subunit (LSU) > LSU proteome > component RPL34
Species: Zea mays
Database: MapMan bin assignment (PLAZA 5.0)
Identifier: 17.1.2.1.34
Parent bin: Protein biosynthesis > ribosome biogenesis > large ribosomal subunit (LSU) > LSU proteome

Genes assigned to this bin (6):
LOC100193910 LOC100217171 LOC100285578 LOC100286075 LOC100286275 Zm00001eb414240
